Organism: Actinidia chinensis
Source: MapMan bin assignment (PLAZA 5.0)

Genes assigned to this bin (3):
- Actinidia21465
- Actinidia28532
- Actinidia00627

MapMan bin: RNA processing > pre-mRNA splicing > spliceosome-associated non-snRNP MOS4-associated complex (MAC) > associated components > component SYF2
Identifier: 16.2.5.2.7
Parent bin: RNA processing > pre-mRNA splicing > spliceosome-associated non-snRNP MOS4-associated complex (MAC) > associated components
